DTTP biosynthesis in Thermohalobaculum xanthum

Class: Pyrimidine metabolism. Proteins placed by automatic annotation (unreviewed entries).

Member: thymidylate synthase (FAD) (EC 2.1.1.148). Genes: thyX (H0I76_15815, A0A8J7MAA1)
  dUMP + (6R)-5,10-methylene-5,6,7,8-tetrahydrofolate + NADPH + H(+) = dTMP + (6S)-5,6,7,8-tetrahydrofolate + NADP(+) [RHEA:29043]
